Pathway: Hippo signaling pathway - multiple species - Naumovozyma castellii
KEGG pathway ncs04392
Organism: Naumovozyma castellii (Eukaryotes > Fungi > Ascomycetes > Saccharomycetes)
The steps and any description are KEGG's general ones. This genome's genes are matched to them by orthology.
Class: Environmental Information Processing > Signal transduction

Interactions and regulation (reference wiring, genes placed by orthology):
Key: -> activation, -| inhibition, => induced expression, =| repressed expression, --- binding, -+- dissociation, ..> indirect effect, -/- lost interaction, ... state change.
NCAS0C03690 -> NCAS0A11530/NCAS0E01150; NCAS0B06350 (phosphorylation)
NCAS0C03690 --- NCAS0I00360
NCAS0A05050 -> NCAS0A10820/NCAS0I01360 (indirect effect)

Genes:
NCAS0B06350 (NCAS_0B06350): uncharacterized protein [K06685]
NCAS0A10820 (NCAS_0A10820): uncharacterized protein [K09448]
NCAS0I01360 (NCAS_0I01360): uncharacterized protein [K09448]
NCAS0B07200 (NCAS_0B07200): serine/threonine protein kinase YCK1 [K02218; EC 2.7.11.1]
NCAS0G02120 (NCAS_0G02120): uncharacterized protein [K02218; EC 2.7.11.1]
NCAS0C03690 (NCAS_0C03690): serine/threonine protein kinase CDC15 [K06683; EC 2.7.11.1]
NCAS0I00360 (NCAS_0I00360): uncharacterized protein [K20237]
NCAS0A11530 (NCAS_0A11530): serine/threonine-protein kinase DBF20 [K06684; EC 2.7.11.-]
NCAS0E01150 (NCAS_0E01150): serine/threonine-protein kinase DBF2 [K06684; EC 2.7.11.-]
NCAS0A05050 (NCAS_0A05050): uncharacterized protein [K04409; EC 2.7.11.1]
